Flavobacterium_frigidarium_S12_bc09_testmultiplegenomes (TheMEMOLab/SalmonMicrobialGenomeAtlas_SMGA): Fatty acid synthesis
Organism: Flavobacterium frigidarium
96 reactions and 18 genes.

1. 10-methyl-3-hydroxy-dodecanoyl-ACP hydro-lyase (3HAD10M12)
   10-methyl-3-hydroxy-dodecanoyl-ACP → 10-methyl-trans-dodec-2-enoyl-ACP + Water  (cytosol)
   Genes: Flavobacterium_frigidarium_S12_bc09__testmultiplegenomes.RAST.CDS.1484 or Flavobacterium_frigidarium_S12_bc09__testmultiplegenomes.RAST.CDS.1644

2. 10-methyl-trans-dodec-2-enoyl-ACPNAD+ oxidoreductase (A-specific) (EAR10M12x)
   10-methyl-trans-dodec-2-enoyl-ACP + proton + Nicotinamide adenine dinucleotide - reduced → 10-methyl-dodecanoyl-ACP + Nicotinamide adenine dinucleotide  (cytosol)
   Genes: Flavobacterium_frigidarium_S12_bc09__testmultiplegenomes.RAST.CDS.1108

3. 11-methyl-3-hydroxy-dodecanoyl-ACP hydro-lyase (3HAD11M12)
   11-methyl-3-hydroxy-dodecanoyl-ACP → 11-methyl-trans-dodec-2-enoyl-ACP + Water  (cytosol)
   Genes: Flavobacterium_frigidarium_S12_bc09__testmultiplegenomes.RAST.CDS.1644 or Flavobacterium_frigidarium_S12_bc09__testmultiplegenomes.RAST.CDS.1484

4. 11-methyl-trans-dodec-2-enoyl-ACPNAD+ oxidoreductase (A-specific) (EAR11M12x)
   11-methyl-trans-dodec-2-enoyl-ACP + proton + Nicotinamide adenine dinucleotide - reduced → 11-methyl-dodecanoyl-ACP + Nicotinamide adenine dinucleotide  (cytosol)
   Genes: Flavobacterium_frigidarium_S12_bc09__testmultiplegenomes.RAST.CDS.1108

5. 3-hydroxyacyl-[acyl-carrier-protein] dehydratase (n-C12:1) (3HAD121), EC 4.2.1.61
   (R)-3-hydroxy-cis-dodec-5-enoyl-[acyl-carrier protein] → Water + trans-3-cis-5-dodecenoyl-[acyl-carrier protein]  (cytosol)
   Genes: Flavobacterium_frigidarium_S12_bc09__testmultiplegenomes.RAST.CDS.1644 or Flavobacterium_frigidarium_S12_bc09__testmultiplegenomes.RAST.CDS.1484

6. 3-hydroxyacyl-[acyl-carrier-protein] dehydratase (n-C14:1) (3HAD141), EC 4.2.1.61
   (R)-3-hydroxy-cis-myristol-7-eoyl-[acyl-carrier protein] → Water + trans-3-cis-7-myristoleoyl-[acyl-carrier protein]  (cytosol)
   Genes: Flavobacterium_frigidarium_S12_bc09__testmultiplegenomes.RAST.CDS.1644 or Flavobacterium_frigidarium_S12_bc09__testmultiplegenomes.RAST.CDS.1484

7. 14-methyl-3-hydroxy-hexa-decanoyl-ACP hydro-lyase (3HAD14M16)
   14-methyl-3-hydroxy-hexa-decanoyl-ACP → 14-methyl-trans-hexa-dec-2-enoyl-ACP + Water  (cytosol)
   Genes: Flavobacterium_frigidarium_S12_bc09__testmultiplegenomes.RAST.CDS.1484 or Flavobacterium_frigidarium_S12_bc09__testmultiplegenomes.RAST.CDS.1644

8. 14-methyl-trans-hexa-dec-2-enoyl-ACPNAD+ oxidoreductase (A-specific) (EAR14M16x)
   14-methyl-trans-hexa-dec-2-enoyl-ACP + proton + Nicotinamide adenine dinucleotide - reduced → 14-methyl-hexa-decanoyl-ACP + Nicotinamide adenine dinucleotide  (cytosol)
   Genes: Flavobacterium_frigidarium_S12_bc09__testmultiplegenomes.RAST.CDS.1108

9. 15-methyl-3-hydroxy-hexa-decanoyl-ACP hydro-lyase (3HAD15M16)
   15-methyl-3-hydroxy-hexa-decanoyl-ACP → 15-methyl-trans-hexa-dec-2-enoyl-ACP + Water  (cytosol)
   Genes: Flavobacterium_frigidarium_S12_bc09__testmultiplegenomes.RAST.CDS.1484 or Flavobacterium_frigidarium_S12_bc09__testmultiplegenomes.RAST.CDS.1644

10. 15-methyl-trans-hexa-dec-2-enoyl-ACPNAD+ oxidoreductase (A-specific) (EAR15M16x)
   15-methyl-trans-hexa-dec-2-enoyl-ACP + proton + Nicotinamide adenine dinucleotide - reduced → 15-methyl-hexa-decanoyl-ACP + Nicotinamide adenine dinucleotide  (cytosol)
   Genes: Flavobacterium_frigidarium_S12_bc09__testmultiplegenomes.RAST.CDS.1108

11. 4-methyl-3-hydroxy-hexanoyl-ACP hydro-lyase (3HAD4M6)
   4-methyl-3-hydroxy-hexanoyl-ACP → 4-methyl-trans-hex-2-enoyl-ACP + Water  (cytosol)
   Genes: Flavobacterium_frigidarium_S12_bc09__testmultiplegenomes.RAST.CDS.1484 or Flavobacterium_frigidarium_S12_bc09__testmultiplegenomes.RAST.CDS.1644

12. 4-methyl-trans-hex-2-enoyl-ACPNAD+ oxidoreductase (A-specific) (EAR4M6x)
   4-methyl-trans-hex-2-enoyl-ACP + proton + Nicotinamide adenine dinucleotide - reduced → 4-methyl-hexanoyl-ACP + Nicotinamide adenine dinucleotide  (cytosol)
   Genes: Flavobacterium_frigidarium_S12_bc09__testmultiplegenomes.RAST.CDS.1108

13. 5-methyl-3-hydroxy-hexanoyl-ACP hydro-lyase (3HAD5M6)
   5-methyl-3-hydroxy-hexanoyl-ACP → 5-methyl-trans-hex-2-enoyl-ACP + Water  (cytosol)
   Genes: Flavobacterium_frigidarium_S12_bc09__testmultiplegenomes.RAST.CDS.1484 or Flavobacterium_frigidarium_S12_bc09__testmultiplegenomes.RAST.CDS.1644

14. 5-methyl-trans-hex-2-enoyl-ACPNAD+ oxidoreductase (A-specific) (EAR5M6x)
   5-methyl-trans-hex-2-enoyl-ACP + proton + Nicotinamide adenine dinucleotide - reduced → 5-methyl-hexanoyl-ACP + Nicotinamide adenine dinucleotide  (cytosol)
   Genes: Flavobacterium_frigidarium_S12_bc09__testmultiplegenomes.RAST.CDS.1108

15. 7-methyl-3-hydroxy-octanoyl-ACP hydro-lyase (3HAD7M8)
   7-methyl-3-hydroxy-octanoyl-ACP → 7-methyl-trans-oct-2-enoyl-ACP + Water  (cytosol)
   Genes: Flavobacterium_frigidarium_S12_bc09__testmultiplegenomes.RAST.CDS.1484 or Flavobacterium_frigidarium_S12_bc09__testmultiplegenomes.RAST.CDS.1644

16. 7-methyl-trans-oct-2-enoyl-ACPNAD+ oxidoreductase (A-specific) (EAR7M8x)
   7-methyl-trans-oct-2-enoyl-ACP + proton + Nicotinamide adenine dinucleotide - reduced → 7-methyl-octanoyl-ACP + Nicotinamide adenine dinucleotide  (cytosol)
   Genes: Flavobacterium_frigidarium_S12_bc09__testmultiplegenomes.RAST.CDS.1108

17. acyl-CoA dehydrogenase (hexanoyl-CoA) (ACOAD2f), EC 1.3.99.3
   Flavin adenine dinucleotide oxidized + Hexanoyl-CoA (n-C6:0CoA) ⇌ Flavin adenine dinucleotide reduced + trans-Hex-2-enoyl-CoA  (cytosol)
   Genes: Flavobacterium_frigidarium_S12_bc09__testmultiplegenomes.RAST.CDS.2748 or (Flavobacterium_frigidarium_S12_bc09__testmultiplegenomes.RAST.CDS.1921 or Flavobacterium_frigidarium_S12_bc09__testmultiplegenomes.RAST.CDS.1920 or Flavobacterium_frigidarium_S12_bc09__testmultiplegenomes.RAST.CDS.627)

18. 3-hydroxyacyl-CoA dehydratase (3-hydroxyhexanoyl-CoA) (ECOAH2), EC 4.2.1.17, 4.2.1.74
   (S)-3-Hydroxyhexanoyl-CoA ⇌ Water + trans-Hex-2-enoyl-CoA  (cytosol)
   Genes: Flavobacterium_frigidarium_S12_bc09__testmultiplegenomes.RAST.CDS.3203

19. acyl-CoA dehydrogenase (octanoyl-CoA) (ACOAD3f), EC 1.3.3.6, 1.3.8.7, 1.3.8.8
   Flavin adenine dinucleotide oxidized + Octanoyl-CoA (n-C8:0CoA) ⇌ Flavin adenine dinucleotide reduced + trans-Oct-2-enoyl-CoA  (cytosol)
   Genes: Flavobacterium_frigidarium_S12_bc09__testmultiplegenomes.RAST.CDS.2748 or (Flavobacterium_frigidarium_S12_bc09__testmultiplegenomes.RAST.CDS.1921 or Flavobacterium_frigidarium_S12_bc09__testmultiplegenomes.RAST.CDS.1920 or Flavobacterium_frigidarium_S12_bc09__testmultiplegenomes.RAST.CDS.627)

20. 3-hydroxyacyl-CoA dehydratase (3-hydroxyoctanoyl-CoA) (ECOAH3), EC 4.2.1.17, 4.2.1.74
   (S)-3-Hydroxyoctanoyl-CoA ⇌ Water + trans-Oct-2-enoyl-CoA  (cytosol)
   Genes: Flavobacterium_frigidarium_S12_bc09__testmultiplegenomes.RAST.CDS.3203

21. acyl-CoA dehydrogenase (decanoyl-CoA) (ACOAD4f), EC 1.3.99.3
   Decanoyl-CoA (n-C10:0CoA) + Flavin adenine dinucleotide oxidized ⇌ trans-Dec-2-enoyl-CoA + Flavin adenine dinucleotide reduced  (cytosol)
   Genes: Flavobacterium_frigidarium_S12_bc09__testmultiplegenomes.RAST.CDS.2748 or (Flavobacterium_frigidarium_S12_bc09__testmultiplegenomes.RAST.CDS.1920 or Flavobacterium_frigidarium_S12_bc09__testmultiplegenomes.RAST.CDS.1921 or Flavobacterium_frigidarium_S12_bc09__testmultiplegenomes.RAST.CDS.627)

22. 3-hydroxyacyl-CoA dehydratase (3-hydroxydecanoyl-CoA) (ECOAH4), EC 4.2.1.17, 4.2.1.74
   (S)-3-Hydroxydecanoyl-CoA ⇌ trans-Dec-2-enoyl-CoA + Water  (cytosol)
   Genes: Flavobacterium_frigidarium_S12_bc09__testmultiplegenomes.RAST.CDS.3203

23. acyl-CoA dehydrogenase (dodecanoyl-CoA) (ACOAD5f), EC 1.3.3.6, 1.3.8.7, 1.3.8.8
   Dodecanoyl-CoA (n-C12:0CoA) + Flavin adenine dinucleotide oxidized ⇌ trans-Dodec-2-enoyl-CoA + Flavin adenine dinucleotide reduced  (cytosol)
   Genes: Flavobacterium_frigidarium_S12_bc09__testmultiplegenomes.RAST.CDS.2748 or (Flavobacterium_frigidarium_S12_bc09__testmultiplegenomes.RAST.CDS.1921 or Flavobacterium_frigidarium_S12_bc09__testmultiplegenomes.RAST.CDS.1920 or Flavobacterium_frigidarium_S12_bc09__testmultiplegenomes.RAST.CDS.627)

24. 3-hydroxyacyl-CoA dehydratase (3-hydroxydodecanoyl-CoA) (ECOAH5), EC 4.2.1.17, 4.2.1.74
   (S)-3-Hydroxydodecanoyl-CoA ⇌ trans-Dodec-2-enoyl-CoA + Water  (cytosol)
   Genes: Flavobacterium_frigidarium_S12_bc09__testmultiplegenomes.RAST.CDS.3203

25. enoyl-[acyl-carrier-protein] reductase (NADH) (n-C10:0) (EAR100x), EC 2.3.1.-
   proton + Nicotinamide adenine dinucleotide - reduced + trans-Dec-2-enoyl-[acyl-carrier protein] → Decanoyl-ACP (n-C10:0ACP) + Nicotinamide adenine dinucleotide  (cytosol)
   Genes: Flavobacterium_frigidarium_S12_bc09__testmultiplegenomes.RAST.CDS.1105 or Flavobacterium_frigidarium_S12_bc09__testmultiplegenomes.RAST.CDS.1108

26. 3-oxoacyl-[acyl-carrier-protein] synthase (n-C12:0) (3OAS120), EC 2.3.1.86
   Decanoyl-ACP (n-C10:0ACP) + proton + Malonyl-[acyl-carrier protein] → 3-Oxododecanoyl-[acyl-carrier protein] + acyl carrier protein + Carbon dioxide  (cytosol)
   Genes: Flavobacterium_frigidarium_S12_bc09__testmultiplegenomes.RAST.CDS.1485 or (Flavobacterium_frigidarium_S12_bc09__testmultiplegenomes.RAST.CDS.98 or Flavobacterium_frigidarium_S12_bc09__testmultiplegenomes.RAST.CDS.3113)

27. 3-oxoacyl-[acyl-carrier-protein] reductase (n-C12:0) (3OAR120), EC 1.1.1.100, 2.3.1.-, 2.3.1.85
   3-Oxododecanoyl-[acyl-carrier protein] + proton + Nicotinamide adenine dinucleotide phosphate - reduced ⇌ (R)-3-Hydroxydodecanoyl-[acyl-carrier protein] + Nicotinamide adenine dinucleotide phosphate  (cytosol)
   Genes: Flavobacterium_frigidarium_S12_bc09__testmultiplegenomes.RAST.CDS.1636

28. 3-hydroxyacyl-[acyl-carrier-protein] dehydratase (n-C12:0) (3HAD120), EC 2.3.1.-, 2.3.1.85, 2.3.1.86
   (R)-3-Hydroxydodecanoyl-[acyl-carrier protein] → Water + trans-Dodec-2-enoyl-[acyl-carrier protein]  (cytosol)
   Genes: Flavobacterium_frigidarium_S12_bc09__testmultiplegenomes.RAST.CDS.1644 or Flavobacterium_frigidarium_S12_bc09__testmultiplegenomes.RAST.CDS.1484

29. enoyl-[acyl-carrier-protein] reductase (NADH) (n-C12:0) (EAR120x), EC 2.3.1.-
   proton + Nicotinamide adenine dinucleotide - reduced + trans-Dodec-2-enoyl-[acyl-carrier protein] → Dodecanoyl-ACP (n-C12:0ACP) + Nicotinamide adenine dinucleotide  (cytosol)
   Genes: Flavobacterium_frigidarium_S12_bc09__testmultiplegenomes.RAST.CDS.1105 or Flavobacterium_frigidarium_S12_bc09__testmultiplegenomes.RAST.CDS.1108

30. 3-oxoacyl-[acyl-carrier-protein] synthase (n-C14:0) (3OAS140), EC 2.3.1.86
   Dodecanoyl-ACP (n-C12:0ACP) + proton + Malonyl-[acyl-carrier protein] → 3-Oxotetradecanoyl-[acyl-carrier protein] + acyl carrier protein + Carbon dioxide  (cytosol)
   Genes: Flavobacterium_frigidarium_S12_bc09__testmultiplegenomes.RAST.CDS.1485 or (Flavobacterium_frigidarium_S12_bc09__testmultiplegenomes.RAST.CDS.98 or Flavobacterium_frigidarium_S12_bc09__testmultiplegenomes.RAST.CDS.3113)

31. 3-oxoacyl-[acyl-carrier-protein] reductase (n-C14:0) (3OAR140), EC 1.1.1.100, 2.3.1.-, 2.3.1.85
   3-Oxotetradecanoyl-[acyl-carrier protein] + proton + Nicotinamide adenine dinucleotide phosphate - reduced ⇌ (R)-3-Hydroxytetradecanoyl-[acyl-carrier protein] + Nicotinamide adenine dinucleotide phosphate  (cytosol)
   Genes: Flavobacterium_frigidarium_S12_bc09__testmultiplegenomes.RAST.CDS.1636

32. acyl-[acyl-carrier-protein] synthetase  (n-C14:1) (AACPS2), EC 6.2.1.20
   acyl carrier protein + ATP + tetradecenoate (n-C14:1) → AMP + Diphosphate + cis-tetradec-7-enoyl-[acyl-carrier protein] (n-C14:1)  (cytosol)
   Genes: Flavobacterium_frigidarium_S12_bc09__testmultiplegenomes.RAST.CDS.99 or Flavobacterium_frigidarium_S12_bc09__testmultiplegenomes.RAST.CDS.1486

33. acyl-[acyl-carrier-protein] synthetase  (n-C16:1) (AACPS4)
   acyl carrier protein + ATP + Hexadecenoate (n-C16:1) → AMP + cis-hexadec-9-enoyl-[acyl-carrier protein] (n-C16:1) + Diphosphate  (cytosol)
   Genes: Flavobacterium_frigidarium_S12_bc09__testmultiplegenomes.RAST.CDS.99 or Flavobacterium_frigidarium_S12_bc09__testmultiplegenomes.RAST.CDS.1486

34. acyl-[acyl-carrier-protein] synthetase  (n-C12:0) (AACPS7), EC 6.2.1.
   acyl carrier protein + ATP + laurate → AMP + Dodecanoyl-ACP (n-C12:0ACP) + Diphosphate  (cytosol)
   Genes: Flavobacterium_frigidarium_S12_bc09__testmultiplegenomes.RAST.CDS.99 or Flavobacterium_frigidarium_S12_bc09__testmultiplegenomes.RAST.CDS.1486

35. acyl-[acyl-carrier-protein] synthetase  (n-C10:0) (AACPS8), EC 6.2.1.20
   acyl carrier protein + ATP + Decanoate (n-C10:0) → AMP + Decanoyl-ACP (n-C10:0ACP) + Diphosphate  (cytosol)
   Genes: Flavobacterium_frigidarium_S12_bc09__testmultiplegenomes.RAST.CDS.99 or Flavobacterium_frigidarium_S12_bc09__testmultiplegenomes.RAST.CDS.1486

36. 10-methyl-trans-undec-2-enoyl-ACPNAD+ oxidoreductase (A-specific) (EAR10M11x)
   10-methyl-trans-undec-2-enoyl-ACP + proton + Nicotinamide adenine dinucleotide - reduced → 10-methyl-undecanoyl-ACP + Nicotinamide adenine dinucleotide  (cytosol)
   Genes: Flavobacterium_frigidarium_S12_bc09__testmultiplegenomes.RAST.CDS.1108

37. 12-methyl-trans-tridec-2-enoyl-ACPNAD+ oxidoreductase (A-specific) (EAR12M13x)
   12-methyl-trans-tridec-2-enoyl-ACP + proton + Nicotinamide adenine dinucleotide - reduced → 12-methyl-tridecanoyl-ACP + Nicotinamide adenine dinucleotide  (cytosol)
   Genes: Flavobacterium_frigidarium_S12_bc09__testmultiplegenomes.RAST.CDS.1108

38. 12-methyl-trans-tetra-dec-2-enoyl-ACPNAD+ oxidoreductase (A-specific) (EAR12M14x)
   12-methyl-trans-tetra-dec-2-enoyl-ACP + proton + Nicotinamide adenine dinucleotide - reduced → 12-methyl-tetra-decanoyl-ACP + Nicotinamide adenine dinucleotide  (cytosol)
   Genes: Flavobacterium_frigidarium_S12_bc09__testmultiplegenomes.RAST.CDS.1108

39. 13-methyl-trans-tetra-dec-2-enoyl-ACPNAD+ oxidoreductase (A-specific) (EAR13M14x)
   13-methyl-trans-tetra-dec-2-enoyl-ACP + proton + Nicotinamide adenine dinucleotide - reduced → 13-methyl-tetra-decanoyl-ACP + Nicotinamide adenine dinucleotide  (cytosol)
   Genes: Flavobacterium_frigidarium_S12_bc09__testmultiplegenomes.RAST.CDS.1108

40. enoyl-[acyl-carrier-protein] reductase (NADH) (n-C14:0) (EAR140x), EC 2.3.1.-
   proton + Nicotinamide adenine dinucleotide - reduced + trans-Tetradec-2-enoyl-[acyl-carrier protein] → Myristoyl-ACP (n-C14:0ACP) + Nicotinamide adenine dinucleotide  (cytosol)
   Genes: Flavobacterium_frigidarium_S12_bc09__testmultiplegenomes.RAST.CDS.1105 or Flavobacterium_frigidarium_S12_bc09__testmultiplegenomes.RAST.CDS.1108

41. 3-oxoacyl-[acyl-carrier-protein] synthase (n-C16:0) (3OAS160), EC 2.3.1.86
   proton + Malonyl-[acyl-carrier protein] + Myristoyl-ACP (n-C14:0ACP) → 3-Oxohexadecanoyl-[acyl-carrier protein] + acyl carrier protein + Carbon dioxide  (cytosol)
   Genes: Flavobacterium_frigidarium_S12_bc09__testmultiplegenomes.RAST.CDS.1485 or (Flavobacterium_frigidarium_S12_bc09__testmultiplegenomes.RAST.CDS.3113 or Flavobacterium_frigidarium_S12_bc09__testmultiplegenomes.RAST.CDS.98)

42. 3-oxoacyl-[acyl-carrier-protein] reductase (n-C16:0) (3OAR160), EC 1.1.1.100, 2.3.1.-, 2.3.1.85
   3-Oxohexadecanoyl-[acyl-carrier protein] + proton + Nicotinamide adenine dinucleotide phosphate - reduced ⇌ R-3-hydroxypalmitoyl-[acyl-carrier protein] + Nicotinamide adenine dinucleotide phosphate  (cytosol)
   Genes: Flavobacterium_frigidarium_S12_bc09__testmultiplegenomes.RAST.CDS.1636

43. 3-hydroxyacyl-[acyl-carrier-protein] dehydratase (n-C16:0) (3HAD160), EC 2.3.1.-, 2.3.1.85, 2.3.1.86
   R-3-hydroxypalmitoyl-[acyl-carrier protein] → Water + trans-Hexadec-2-enoyl-[acyl-carrier protein]  (cytosol)
   Genes: Flavobacterium_frigidarium_S12_bc09__testmultiplegenomes.RAST.CDS.1484 or Flavobacterium_frigidarium_S12_bc09__testmultiplegenomes.RAST.CDS.1644

44. enoyl-[acyl-carrier-protein] reductase (NADH) (n-C16:0) (EAR160x), EC 1.3.1.9
   proton + Nicotinamide adenine dinucleotide - reduced + trans-Hexadec-2-enoyl-[acyl-carrier protein] → Nicotinamide adenine dinucleotide + Palmitoyl-ACP (n-C16:0ACP)  (cytosol)
   Genes: Flavobacterium_frigidarium_S12_bc09__testmultiplegenomes.RAST.CDS.1105 or Flavobacterium_frigidarium_S12_bc09__testmultiplegenomes.RAST.CDS.1108

45. 3-oxoacyl-[acyl-carrier-protein] synthase (n-C18:0) (3OAS180), EC 2.3.1.41
   proton + Malonyl-[acyl-carrier protein] + Palmitoyl-ACP (n-C16:0ACP) → 3-Oxooctadecanoyl-[acyl-carrier protein] + acyl carrier protein + Carbon dioxide  (cytosol)
   Genes: Flavobacterium_frigidarium_S12_bc09__testmultiplegenomes.RAST.CDS.1485 or (Flavobacterium_frigidarium_S12_bc09__testmultiplegenomes.RAST.CDS.3113 or Flavobacterium_frigidarium_S12_bc09__testmultiplegenomes.RAST.CDS.98)

46. 3-oxoacyl-[acyl-carrier-protein] reductase (n-C18:0) (3OAR180), EC 1.1.1.100
   3-Oxooctadecanoyl-[acyl-carrier protein] + proton + Nicotinamide adenine dinucleotide phosphate - reduced ⇌ (R)-3-Hydroxyoctadecanoyl-[acyl-carrier protein] + Nicotinamide adenine dinucleotide phosphate  (cytosol)
   Genes: Flavobacterium_frigidarium_S12_bc09__testmultiplegenomes.RAST.CDS.1636

47. 3-hydroxyacyl-[acyl-carrier-protein] dehydratase (n-C18:0) (3HAD180), EC 2.3.1.-, 4.2.1.-, 4.2.1.61
   (R)-3-Hydroxyoctadecanoyl-[acyl-carrier protein] → Water + trans-octadec-2-enoyl-[acyl-carrier protein]  (cytosol)
   Genes: Flavobacterium_frigidarium_S12_bc09__testmultiplegenomes.RAST.CDS.1484 or Flavobacterium_frigidarium_S12_bc09__testmultiplegenomes.RAST.CDS.1644

48. enoyl-[acyl-carrier-protein] reductase (NADH) (n-C18:0) (EAR180x), EC 1.3.1.9
   proton + Nicotinamide adenine dinucleotide - reduced + trans-octadec-2-enoyl-[acyl-carrier protein] → Nicotinamide adenine dinucleotide + Octadecanoyl-ACP (n-C18:0ACP)  (cytosol)
   Genes: Flavobacterium_frigidarium_S12_bc09__testmultiplegenomes.RAST.CDS.1108

49. 14-methyl-trans-pentadec-2-enoyl-ACPNAD+ oxidoreductase (A-specific) (EAR14M15x)
   14-methyl-trans-pentadec-2-enoyl-ACP + proton + Nicotinamide adenine dinucleotide - reduced → 14-methyl-pentadecanoyl-ACP + Nicotinamide adenine dinucleotide  (cytosol)
   Genes: Flavobacterium_frigidarium_S12_bc09__testmultiplegenomes.RAST.CDS.1108

50. 4-methyl-trans-pent-2-enoyl-ACPNAD+ oxidoreductase (A-specific) (EAR4M5x)
   4-methyl-trans-pent-2-enoyl-ACP + proton + Nicotinamide adenine dinucleotide - reduced → 4-methyl-pentanoyl-ACP + Nicotinamide adenine dinucleotide  (cytosol)
   Genes: Flavobacterium_frigidarium_S12_bc09__testmultiplegenomes.RAST.CDS.1108

51. 6-methyl-trans-hept-2-enoyl-ACPNAD+ oxidoreductase (A-specific) (EAR6M7x)
   6-methyl-trans-hept-2-enoyl-ACP + proton + Nicotinamide adenine dinucleotide - reduced → 6-methyl-heptanoyl-ACP + Nicotinamide adenine dinucleotide  (cytosol)
   Genes: Flavobacterium_frigidarium_S12_bc09__testmultiplegenomes.RAST.CDS.1108

52. 6-methyl-trans-oct-2-enoyl-ACPNAD+ oxidoreductase (A-specific) (EAR6M8x)
   6-methyl-trans-oct-2-enoyl-ACP + proton + Nicotinamide adenine dinucleotide - reduced → 6-methyl-octanoyl-ACP + Nicotinamide adenine dinucleotide  (cytosol)
   Genes: Flavobacterium_frigidarium_S12_bc09__testmultiplegenomes.RAST.CDS.1108

53. 8-methyl-trans-dec-2-enoyl-ACPNAD+ oxidoreductase (A-specific) (EAR8M10x)
   8-methyl-trans-dec-2-enoyl-ACP + proton + Nicotinamide adenine dinucleotide - reduced → 8-methyl-decanoyl-ACP + Nicotinamide adenine dinucleotide  (cytosol)
   Genes: Flavobacterium_frigidarium_S12_bc09__testmultiplegenomes.RAST.CDS.1108

54. 8-methyl-trans-non-2-enoyl-ACPNAD+ oxidoreductase (A-specific) (EAR8M9x)
   8-methyl-trans-non-2-enoyl-ACP + proton + Nicotinamide adenine dinucleotide - reduced → 8-methyl-nonanoyl-ACP + Nicotinamide adenine dinucleotide  (cytosol)
   Genes: Flavobacterium_frigidarium_S12_bc09__testmultiplegenomes.RAST.CDS.1108

55. 9-methyl-trans-dec-2-enoyl-ACPNAD+ oxidoreductase (A-specific) (EAR9M10x)
   9-methyl-trans-dec-2-enoyl-ACP + proton + Nicotinamide adenine dinucleotide - reduced → 9-methyl-decanoyl-ACP + Nicotinamide adenine dinucleotide  (cytosol)
   Genes: Flavobacterium_frigidarium_S12_bc09__testmultiplegenomes.RAST.CDS.1108

56. 3-hydroxyacyl-CoA dehydratase (3-hydroxyisobutyryl-CoA) (ECOAH12), EC 4.2.1.17
   2-Methylprop-2-enoyl-CoA + Water → (S)-3-Hydroxyisobutyryl-CoA  (cytosol)
   Genes: Flavobacterium_frigidarium_S12_bc09__testmultiplegenomes.RAST.CDS.3203

57. 2-Methylprop-2-enoyl-CoA (2-Methylbut-2-enoyl-CoA) (ECOAH9)
   2-methylcrotonoyl-CoA(4-) + Water ⇌ (2S,3S)-3-hydroxy-2-methylbutanoyl-CoA(4-)  (cytosol)
   Genes: Flavobacterium_frigidarium_S12_bc09__testmultiplegenomes.RAST.CDS.3203

58. 3-hydroxyacyl-CoA dehydrogenase (2-Methylacetoacetyl-CoA) (HACD9), EC 1.1.1.178, 1.1.1.35
   (2S,3S)-3-hydroxy-2-methylbutanoyl-CoA(4-) + Nicotinamide adenine dinucleotide ⇌ 2-methylacetoacetyl-CoA(4-) + proton + Nicotinamide adenine dinucleotide - reduced  (cytosol)
   Genes: Flavobacterium_frigidarium_S12_bc09__testmultiplegenomes.RAST.CDS.1177

59. Fatty-Acid- Coenzyme A Ligase (Tetradecanoate) (FACOAL140i)
   ATP + Coenzyme A + tetradecanoate (n-C14:0) → AMP + Diphosphate + Tetradecanoyl-CoA (n-C14:0CoA)  (cytosol)
   Genes: Flavobacterium_frigidarium_S12_bc09__testmultiplegenomes.RAST.CDS.2264

60. acyl-CoA dehydrogenase (tetradecanoyl-CoA) (ACOAD6f), EC 1.3.3.6, 1.3.8.7, 1.3.8.8
   Flavin adenine dinucleotide oxidized + Tetradecanoyl-CoA (n-C14:0CoA) ⇌ Flavin adenine dinucleotide reduced + trans-Tetradec-2-enoyl-CoA  (cytosol)
   Genes: Flavobacterium_frigidarium_S12_bc09__testmultiplegenomes.RAST.CDS.1921 or Flavobacterium_frigidarium_S12_bc09__testmultiplegenomes.RAST.CDS.1920 or Flavobacterium_frigidarium_S12_bc09__testmultiplegenomes.RAST.CDS.627

61. 3-hydroxyacyl-CoA dehydratase (3-hydroxytetradecanoyl-CoA) (ECOAH6), EC 4.2.1.17, 4.2.1.74
   (S)-3-Hydroxytetradecanoyl-CoA ⇌ Water + trans-Tetradec-2-enoyl-CoA  (cytosol)
   Genes: Flavobacterium_frigidarium_S12_bc09__testmultiplegenomes.RAST.CDS.3203

62. C160 Fatty Acid Activation (FACOAL160i)
   ATP + Coenzyme A + Hexadecanoate (n-C16:0) → AMP + Palmitoyl-CoA (n-C16:0CoA) + Diphosphate  (cytosol)
   Genes: Flavobacterium_frigidarium_S12_bc09__testmultiplegenomes.RAST.CDS.2264

63. acyl-CoA dehydrogenase (hexadecanoyl-CoA) (ACOAD7f), EC 1.3.3.6, 1.3.8.7, 1.3.8.8
   Flavin adenine dinucleotide oxidized + Palmitoyl-CoA (n-C16:0CoA) ⇌ Flavin adenine dinucleotide reduced + trans-Hexadec-2-enoyl-CoA  (cytosol)
   Genes: Flavobacterium_frigidarium_S12_bc09__testmultiplegenomes.RAST.CDS.2748 or (Flavobacterium_frigidarium_S12_bc09__testmultiplegenomes.RAST.CDS.1921 or Flavobacterium_frigidarium_S12_bc09__testmultiplegenomes.RAST.CDS.1920 or Flavobacterium_frigidarium_S12_bc09__testmultiplegenomes.RAST.CDS.627)

64. 3-hydroxyacyl-CoA dehydratase (3-hydroxyhexadecanoyl-CoA) (ECOAH7), EC 4.2.1.17, 4.2.1.74
   (S)-3-Hydroxyhexadecanoyl-CoA ⇌ Water + trans-Hexadec-2-enoyl-CoA  (cytosol)
   Genes: Flavobacterium_frigidarium_S12_bc09__testmultiplegenomes.RAST.CDS.3203

65. Fatty-Acid- Coenzyme A Ligase (Hexadecenoate) (FACOAL161)
   ATP + Coenzyme A + Hexadecenoate (n-C16:1) ⇌ AMP + Hexadecenoyl-CoA (n-C16:1CoA) + Diphosphate  (cytosol)
   Genes: Flavobacterium_frigidarium_S12_bc09__testmultiplegenomes.RAST.CDS.2264

66. C180 Fatty Acid Activation (FACOAL180i)
   ATP + Coenzyme A + octadecanoate (n-C18:0) → AMP + Diphosphate + Stearoyl-CoA (n-C18:0CoA)  (cytosol)
   Genes: Flavobacterium_frigidarium_S12_bc09__testmultiplegenomes.RAST.CDS.2264

67. C181 Fatty Acid Activation (FACOAL181i)
   ATP + Coenzyme A + octadecenoate (n-C18:1) → AMP + Octadecenoyl-CoA (n-C18:1CoA) + Diphosphate  (cytosol)
   Genes: Flavobacterium_frigidarium_S12_bc09__testmultiplegenomes.RAST.CDS.2264

68. fatty-acid--CoA ligase (ANTEISO15) (FACOALAI15)
   ATP + Coenzyme A + Fatty acid (Anteiso-C15:0) ⇌ fa4coa,Anteiso-C15:0 CoA Anteisopentadecanoyl-CoA + AMP + Diphosphate  (cytosol)
   Genes: Flavobacterium_frigidarium_S12_bc09__testmultiplegenomes.RAST.CDS.2264

69. fatty-acid--CoA ligase (ANTEISO17) (FACOALAI17)
   ATP + Coenzyme A + Fatty acid (Anteiso-C17:0) ⇌ fa12coa,Anteiso-C17:0 CoA Anteisoheptadecanoyl-CoA + AMP + Diphosphate  (cytosol)
   Genes: Flavobacterium_frigidarium_S12_bc09__testmultiplegenomes.RAST.CDS.2264

70. fatty-acid--CoA ligase (ISO14) (FACOALI14)
   ATP + Coenzyme A + Fatty acid (Iso-C14:0) ⇌ AMP + fa1coa,Iso-C14:0 CoA Isotetradecanoyl-CoA + Diphosphate  (cytosol)
   Genes: Flavobacterium_frigidarium_S12_bc09__testmultiplegenomes.RAST.CDS.2264

71. fatty-acid--CoA ligase (ISO15) (FACOALI15)
   ATP + Coenzyme A + Fatty acid (Iso-C15:0) ⇌ AMP + fa3coa,Iso-C15:0 CoA Isopentadecanoyl-CoA + Diphosphate  (cytosol)
   Genes: Flavobacterium_frigidarium_S12_bc09__testmultiplegenomes.RAST.CDS.2264

72. fatty-acid--CoA ligase (ISO16) (FACOALI16)
   ATP + Coenzyme A + Fatty acid (iso-C16:0) ⇌ AMP + fa6coa,Iso-C16:0 CoA Isohexadecanoyl-CoA + Diphosphate  (cytosol)
   Genes: Flavobacterium_frigidarium_S12_bc09__testmultiplegenomes.RAST.CDS.2264

73. fatty-acid--CoA ligase (ISO17) (FACOALI17)
   ATP + Coenzyme A + Fatty acid (Iso-C17:0) ⇌ AMP + fa11coa, Iso-C17:0 CoA Isoheptadecanoyl-CoA + Diphosphate  (cytosol)
   Genes: Flavobacterium_frigidarium_S12_bc09__testmultiplegenomes.RAST.CDS.2264

74. 3-hydroxyacyl-CoA dehydrogenase (acetoacetyl-CoA) (HACD1), EC 1.1.1.35
   Acetoacetyl-CoA + proton + Nicotinamide adenine dinucleotide - reduced ⇌ (S)-3-hydroxybutanoyl-CoA(4-) + Nicotinamide adenine dinucleotide  (cytosol)
   Genes: Flavobacterium_frigidarium_S12_bc09__testmultiplegenomes.RAST.CDS.1177 or Flavobacterium_frigidarium_S12_bc09__testmultiplegenomes.RAST.CDS.3203 or Flavobacterium_frigidarium_S12_bc09__testmultiplegenomes.RAST.CDS.2266

75. 3-hydroxyacyl-CoA dehydratase (3-hydroxybutanoyl-CoA) (ECOAH1), EC 4.2.1.150, 4.2.1.17, 4.2.1.55
   (S)-3-hydroxybutanoyl-CoA(4-) ⇌ crotonoyl-CoA(4-) + Water  (cytosol)
   Genes: Flavobacterium_frigidarium_S12_bc09__testmultiplegenomes.RAST.CDS.3203

76. 3-hydroxyacyl-CoA dehydrogenase (3-oxohexanoyl-CoA) (HACD2), EC 1.1.1.211, 1.1.1.35
   3-Oxohexanoyl-CoA + proton + Nicotinamide adenine dinucleotide - reduced ⇌ (S)-3-Hydroxyhexanoyl-CoA + Nicotinamide adenine dinucleotide  (cytosol)
   Genes: Flavobacterium_frigidarium_S12_bc09__testmultiplegenomes.RAST.CDS.1177 or Flavobacterium_frigidarium_S12_bc09__testmultiplegenomes.RAST.CDS.2266

77. 3-hydroxyacyl-CoA dehydrogenase (3-oxooctanoyl-CoA) (HACD3), EC 1.1.1.211, 1.1.1.35
   3-Oxooctanoyl-CoA + proton + Nicotinamide adenine dinucleotide - reduced ⇌ (S)-3-Hydroxyoctanoyl-CoA + Nicotinamide adenine dinucleotide  (cytosol)
   Genes: Flavobacterium_frigidarium_S12_bc09__testmultiplegenomes.RAST.CDS.2266

78. 3-hydroxyacyl-CoA dehydrogenase (3-oxodecanoyl-CoA) (HACD4), EC 1.1.1.211, 1.1.1.35
   3-Oxodecanoyl-CoA + proton + Nicotinamide adenine dinucleotide - reduced ⇌ (S)-3-Hydroxydecanoyl-CoA + Nicotinamide adenine dinucleotide  (cytosol)
   Genes: Flavobacterium_frigidarium_S12_bc09__testmultiplegenomes.RAST.CDS.2266

79. 3-hydroxyacyl-CoA dehydrogenase (3-oxododecanoyl-CoA) (HACD5), EC 1.1.1.211, 1.1.1.35
   3-Oxododecanoyl-CoA + proton + Nicotinamide adenine dinucleotide - reduced ⇌ (S)-3-Hydroxydodecanoyl-CoA + Nicotinamide adenine dinucleotide  (cytosol)
   Genes: Flavobacterium_frigidarium_S12_bc09__testmultiplegenomes.RAST.CDS.2266

80. 3-hydroxyacyl-CoA dehydrogenase (3-oxotetradecanoyl-CoA) (HACD6), EC 1.1.1.211, 1.1.1.35
   3-Oxotetradecanoyl-CoA + proton + Nicotinamide adenine dinucleotide - reduced ⇌ (S)-3-Hydroxytetradecanoyl-CoA + Nicotinamide adenine dinucleotide  (cytosol)
   Genes: Flavobacterium_frigidarium_S12_bc09__testmultiplegenomes.RAST.CDS.2266

81. 3-hydroxyacyl-CoA dehydrogenase (3-oxohexadecanoyl-CoA) (HACD7), EC 1.1.1.211, 1.1.1.35
   3-oxopalmitoyl-CoA(4-) + proton + Nicotinamide adenine dinucleotide - reduced ⇌ (S)-3-Hydroxyhexadecanoyl-CoA + Nicotinamide adenine dinucleotide  (cytosol)
   Genes: Flavobacterium_frigidarium_S12_bc09__testmultiplegenomes.RAST.CDS.2266

82. 3-hydroxyadipyl-CoA dehydrogenase (NADH) (HADPCOADH3), EC 1.1.1.157, 1.1.1.35
   (3S)-3-Hydroxyadipyl-CoA + Nicotinamide adenine dinucleotide → proton + Nicotinamide adenine dinucleotide - reduced + 3-Oxoadipyl-CoA  (cytosol)
   Genes: Flavobacterium_frigidarium_S12_bc09__testmultiplegenomes.RAST.CDS.1177

83. beta-ketoacyl-ACP synthase (KAS14), EC 2.3.1.-, 2.3.1.179, 2.3.1.180
   Acetyl-ACP + proton + Malonyl-[acyl-carrier protein] → acyl carrier protein + Acetoacetyl-ACP + Carbon dioxide  (cytosol)
   Genes: Flavobacterium_frigidarium_S12_bc09__testmultiplegenomes.RAST.CDS.1485 or (Flavobacterium_frigidarium_S12_bc09__testmultiplegenomes.RAST.CDS.98 or Flavobacterium_frigidarium_S12_bc09__testmultiplegenomes.RAST.CDS.3113)

84. 3-oxoacyl-[acyl-carrier-protein] reductase (n-C4:0) (3OAR40), EC 1.1.1.100
   Acetoacetyl-ACP + proton + Nicotinamide adenine dinucleotide phosphate - reduced ⇌ (3R)-3-Hydroxyacyl-[acyl-carrier protein] + Nicotinamide adenine dinucleotide phosphate  (cytosol)
   Genes: Flavobacterium_frigidarium_S12_bc09__testmultiplegenomes.RAST.CDS.1636

85. 3-hydroxyacyl-[acyl-carrier-protein] dehydratase (n-C4:0) (3HAD40), EC 4.2.1.58
   (3R)-3-Hydroxyacyl-[acyl-carrier protein] → But-2-enoyl-[acyl-carrier protein] + Water  (cytosol)
   Genes: Flavobacterium_frigidarium_S12_bc09__testmultiplegenomes.RAST.CDS.1484 or Flavobacterium_frigidarium_S12_bc09__testmultiplegenomes.RAST.CDS.1644

86. enoyl-[acyl-carrier-protein] reductase (NADH) (n-C4:0) (EAR40x), EC 2.3.1.-
   But-2-enoyl-[acyl-carrier protein] + proton + Nicotinamide adenine dinucleotide - reduced → Butyryl-ACP (n-C4:0ACP) + Nicotinamide adenine dinucleotide  (cytosol)
   Genes: Flavobacterium_frigidarium_S12_bc09__testmultiplegenomes.RAST.CDS.1105 or Flavobacterium_frigidarium_S12_bc09__testmultiplegenomes.RAST.CDS.1108

87. 3-oxoacyl-[acyl-carrier-protein] synthase (n-C6:0) (3OAS60), EC 2.3.1.86
   Butyryl-ACP (n-C4:0ACP) + proton + Malonyl-[acyl-carrier protein] → 3-Oxohexanoyl-[acyl-carrier protein] + acyl carrier protein + Carbon dioxide  (cytosol)
   Genes: Flavobacterium_frigidarium_S12_bc09__testmultiplegenomes.RAST.CDS.1485 or (Flavobacterium_frigidarium_S12_bc09__testmultiplegenomes.RAST.CDS.3113 or Flavobacterium_frigidarium_S12_bc09__testmultiplegenomes.RAST.CDS.98)

88. 3-oxoacyl-[acyl-carrier-protein] reductase (n-C6:0) (3OAR60), EC 1.1.1.100, 2.3.1.-, 2.3.1.85
   3-Oxohexanoyl-[acyl-carrier protein] + proton + Nicotinamide adenine dinucleotide phosphate - reduced ⇌ (R)-3-Hydroxyhexanoyl-[acyl-carrier protein] + Nicotinamide adenine dinucleotide phosphate  (cytosol)
   Genes: Flavobacterium_frigidarium_S12_bc09__testmultiplegenomes.RAST.CDS.1636

89. 3-hydroxyacyl-[acyl-carrier-protein] dehydratase (n-C6:0) (3HAD60), EC 2.3.1.-, 2.3.1.85, 2.3.1.86
   (R)-3-Hydroxyhexanoyl-[acyl-carrier protein] → Water + trans-Hex-2-enoyl-[acyl-carrier protein]  (cytosol)
   Genes: Flavobacterium_frigidarium_S12_bc09__testmultiplegenomes.RAST.CDS.1644 or Flavobacterium_frigidarium_S12_bc09__testmultiplegenomes.RAST.CDS.1484

90. enoyl-[acyl-carrier-protein] reductase (NADH) (n-C6:0) (EAR60x), EC 2.3.1.-
   proton + Nicotinamide adenine dinucleotide - reduced + trans-Hex-2-enoyl-[acyl-carrier protein] → Hexanoyl-ACP (n-C6:0ACP) + Nicotinamide adenine dinucleotide  (cytosol)
   Genes: Flavobacterium_frigidarium_S12_bc09__testmultiplegenomes.RAST.CDS.1105 or Flavobacterium_frigidarium_S12_bc09__testmultiplegenomes.RAST.CDS.1108

91. 3-oxoacyl-[acyl-carrier-protein] synthase (n-C8:0) (3OAS80), EC 2.3.1.86
   proton + Hexanoyl-ACP (n-C6:0ACP) + Malonyl-[acyl-carrier protein] → 3-Oxooctanoyl-[acyl-carrier protein] + acyl carrier protein + Carbon dioxide  (cytosol)
   Genes: Flavobacterium_frigidarium_S12_bc09__testmultiplegenomes.RAST.CDS.1485 or (Flavobacterium_frigidarium_S12_bc09__testmultiplegenomes.RAST.CDS.3113 or Flavobacterium_frigidarium_S12_bc09__testmultiplegenomes.RAST.CDS.98)

92. 3-oxoacyl-[acyl-carrier-protein] reductase (n-C8:0) (3OAR80), EC 1.1.1.100, 2.3.1.-, 2.3.1.85
   3-Oxooctanoyl-[acyl-carrier protein] + proton + Nicotinamide adenine dinucleotide phosphate - reduced ⇌ (R)-3-Hydroxyoctanoyl-[acyl-carrier protein] + Nicotinamide adenine dinucleotide phosphate  (cytosol)
   Genes: Flavobacterium_frigidarium_S12_bc09__testmultiplegenomes.RAST.CDS.1636

93. 3-hydroxyacyl-[acyl-carrier-protein] dehydratase (n-C8:0) (3HAD80), EC 2.3.1.-, 2.3.1.85, 2.3.1.86
   (R)-3-Hydroxyoctanoyl-[acyl-carrier protein] → Water + trans-Oct-2-enoyl-[acyl-carrier protein]  (cytosol)
   Genes: Flavobacterium_frigidarium_S12_bc09__testmultiplegenomes.RAST.CDS.1484 or Flavobacterium_frigidarium_S12_bc09__testmultiplegenomes.RAST.CDS.1644

94. enoyl-[acyl-carrier-protein] reductase (NADH) (n-C8:0) (EAR80x), EC 2.3.1.-
   proton + Nicotinamide adenine dinucleotide - reduced + trans-Oct-2-enoyl-[acyl-carrier protein] → Nicotinamide adenine dinucleotide + Octanoyl-ACP (n-C8:0ACP)  (cytosol)
   Genes: Flavobacterium_frigidarium_S12_bc09__testmultiplegenomes.RAST.CDS.1105 or Flavobacterium_frigidarium_S12_bc09__testmultiplegenomes.RAST.CDS.1108

95. 3-oxoacyl-[acyl-carrier-protein] synthase (n-C10:0) (3OAS100), EC 2.3.1.86
   proton + Malonyl-[acyl-carrier protein] + Octanoyl-ACP (n-C8:0ACP) → 3-Oxodecanoyl-[acyl-carrier protein] + acyl carrier protein + Carbon dioxide  (cytosol)
   Genes: Flavobacterium_frigidarium_S12_bc09__testmultiplegenomes.RAST.CDS.1485 or (Flavobacterium_frigidarium_S12_bc09__testmultiplegenomes.RAST.CDS.3113 or Flavobacterium_frigidarium_S12_bc09__testmultiplegenomes.RAST.CDS.98)

96. 3-oxoacyl-[acyl-carrier-protein] reductase (n-C10:0) (3OAR100), EC 1.1.1.100, 2.3.1.-, 2.3.1.85
   3-Oxodecanoyl-[acyl-carrier protein] + proton + Nicotinamide adenine dinucleotide phosphate - reduced ⇌ (R)-3-Hydroxydecanoyl-[acyl-carrier protein] + Nicotinamide adenine dinucleotide phosphate  (cytosol)
   Genes: Flavobacterium_frigidarium_S12_bc09__testmultiplegenomes.RAST.CDS.1636

Genes: Flavobacterium_frigidarium_S12_bc09__testmultiplegenomes.RAST.CDS.1484, Flavobacterium_frigidarium_S12_bc09__testmultiplegenomes.RAST.CDS.1644, Flavobacterium_frigidarium_S12_bc09__testmultiplegenomes.RAST.CDS.1636, Flavobacterium_frigidarium_S12_bc09__testmultiplegenomes.RAST.CDS.1485, Flavobacterium_frigidarium_S12_bc09__testmultiplegenomes.RAST.CDS.3113, Flavobacterium_frigidarium_S12_bc09__testmultiplegenomes.RAST.CDS.98, Flavobacterium_frigidarium_S12_bc09__testmultiplegenomes.RAST.CDS.99, Flavobacterium_frigidarium_S12_bc09__testmultiplegenomes.RAST.CDS.1486, Flavobacterium_frigidarium_S12_bc09__testmultiplegenomes.RAST.CDS.2748, Flavobacterium_frigidarium_S12_bc09__testmultiplegenomes.RAST.CDS.1921, Flavobacterium_frigidarium_S12_bc09__testmultiplegenomes.RAST.CDS.1920, Flavobacterium_frigidarium_S12_bc09__testmultiplegenomes.RAST.CDS.627, Flavobacterium_frigidarium_S12_bc09__testmultiplegenomes.RAST.CDS.1105, Flavobacterium_frigidarium_S12_bc09__testmultiplegenomes.RAST.CDS.1108, Flavobacterium_frigidarium_S12_bc09__testmultiplegenomes.RAST.CDS.3203, Flavobacterium_frigidarium_S12_bc09__testmultiplegenomes.RAST.CDS.2264, Flavobacterium_frigidarium_S12_bc09__testmultiplegenomes.RAST.CDS.1177, Flavobacterium_frigidarium_S12_bc09__testmultiplegenomes.RAST.CDS.2266